Organism: Pelagivirga sediminicola. Proteins placed by automatic annotation (unreviewed entries).

Sub-pathway: D-ribose 5-phosphate from D-ribulose 5-phosphate (non-oxidative stage)
Step 1 of 1: ribose-5-phosphate isomerase (EC 5.3.1.6). Genes: rpiA (DC366_04205, A0A2T7G998)
  aldehydo-D-ribose 5-phosphate = D-ribulose 5-phosphate [RHEA:14657]

Sub-pathway: D-glyceraldehyde 3-phosphate and beta-D-fructose 6-phosphate from D-ribose 5-phosphate and D-xylulose 5-phosphate (non-oxidative stage)
Step 2 of 3: transaldolase (EC 2.2.1.2). Genes: fsa (DC366_08980, A0A2T7G7F6)
  D-sedoheptulose 7-phosphate + D-glyceraldehyde 3-phosphate = D-erythrose 4-phosphate + beta-D-fructose 6-phosphate [RHEA:17053]

Sub-pathway: D-ribulose 5-phosphate from D-glucose 6-phosphate (oxidative stage)
Step 1 of 3: glucose-6-phosphate dehydrogenase (NADP(+)) (EC 1.1.1.49); glucose-6-phosphate dehydrogenase [NAD(P)(+)] (EC 1.1.1.363). Genes: zwf (DC366_00480, A0A2T7GAP5)
  D-glucose 6-phosphate + NADP(+) = 6-phospho-D-glucono-1,5-lactone + NADPH + H(+) [RHEA:15841]
Step 2 of 3: 6-phosphogluconolactonase (EC 3.1.1.31). Genes: pgl (DC366_00485, A0A2T7GAP3)
  6-phospho-D-glucono-1,5-lactone + H2O = 6-phospho-D-gluconate + H(+) [RHEA:12556]
Step 3 of 3: phosphogluconate dehydrogenase (NADP(+)-dependent, decarboxylating) (EC 1.1.1.44). Genes: DC366_05895 (A0A2T7GA28)
  6-phospho-D-gluconate + NADP(+) = D-ribulose 5-phosphate + CO2 + NADPH [RHEA:10116]

Pathway: pentose phosphate pathway (carbohydrate degradation) in Pelagivirga sediminicola.
